DNA replication in Aestuariibaculum marinum

Class: Genetic information processing. Proteins placed by automatic annotation (unreviewed entries).

Other members. Genes: ICJ85_12090 (A0A8J6UAK0)
